Galactosylcyclitol biosynthesis

Organism: Setaria italica
Source: Plant Reactome R-SIT-1119341; GO: carbohydrate derivative biosynthetic process (GO:1901137)

Inferred computationally, by protein orthology, from the curated rice pathway; names of forms and residue numbers follow that pathway's proteins.

Part of: Secondary metabolism

Steps (the source gives no order):

Step 1. D-ononitol+galactinol->D-galactosylononitol+myo-inositol
Inputs: D-ononitol + galactinol
Outputs: D-galactosylononitol + myo-inositol
Compartment: cytosol
Where:
  galactinol = alpha-D-galactosyl-(1->3)-1D-myo-inositol

Step 2. D-pinitol+galactinol->galactopinitol A+myo-inositol
Inputs: D-pinitol + galactinol
Outputs: galactopinitol A + myo-inositol
Compartment: cytosol
Catalysed by: galactosyltransferase family, hexosyltransferase activity (EC 2.4.1)
Where:
  galactosyltransferase family = any of LOC101765947, LOC101774634, LOC101780385, LOC101783971, SETIT_013323mg

Genes (5): LOC101765947, LOC101774634, LOC101780385, LOC101783971, SETIT_013323mg